Organism: Nocardioides currus. Proteins placed by automatic annotation (unreviewed entries).

Sub-pathway: AMP from ADP
Step 1 of 1: adenylate kinase (EC 2.7.4.3). Genes: adk (C7S10_06365, A0A2R7YZ99)
  AMP + ATP = 2 ADP [RHEA:12973]

Sub-pathway: AMP from adenine
Step 1 of 1: adenine phosphoribosyltransferase (EC 2.4.2.7). Genes: apt (C7S10_16250, A0A2R7YVK2)
  AMP + diphosphate = 5-phospho-alpha-D-ribose 1-diphosphate + adenine [RHEA:16609]

Pathway: AMP biosynthesis via salvage pathway (purine metabolism) in Nocardioides currus.
